Organism: Halovivax ruber XH-70. Proteins placed by automatic annotation (unreviewed entries).

Sub-pathway: 5-amino-1-(5-phospho-D-ribosyl)imidazole from N(2)-formyl-N(1)-(5-phospho-D-ribosyl)glycinamide
Step 1 of 2: phosphoribosylformylglycinamidine synthase (EC 6.3.5.3). Genes: purS (Halru_2259, L0IBC1), purL (Halru_1140, L0ICS1)
  N(2)-formyl-N(1)-(5-phospho-beta-D-ribosyl)glycinamide + L-glutamine + ATP + H2O = 2-formamido-N(1)-(5-O-phospho-beta-D-ribosyl)acetamidine + L-glutamate + ADP + phosphate + H(+) [RHEA:17129]
Step 1 of 2: phosphoribosylformylglycinamidine synthase (EC 6.3.5.3); glutaminase (EC 3.5.1.2). Genes: purQ (Halru_2260, L0IF72)
  N(2)-formyl-N(1)-(5-phospho-beta-D-ribosyl)glycinamide + L-glutamine + ATP + H2O = 2-formamido-N(1)-(5-O-phospho-beta-D-ribosyl)acetamidine + L-glutamate + ADP + phosphate + H(+) [RHEA:17129]
  L-glutamine + H2O = L-glutamate + NH4(+) [RHEA:15889]
Step 2 of 2: phosphoribosylformylglycinamidine cyclo-ligase (EC 6.3.3.1). Genes: purM (Halru_1508, L0ID10)
  2-formamido-N(1)-(5-O-phospho-beta-D-ribosyl)acetamidine + ATP = 5-amino-1-(5-phospho-beta-D-ribosyl)imidazole + ADP + phosphate + H(+) [RHEA:23032]

Sub-pathway: 5-amino-1-(5-phospho-D-ribosyl)imidazole-4-carboxylate from 5-amino-1-(5-phospho-D-ribosyl)imidazole (N5-CAIR route)
Step 1 of 2: 5-(carboxyamino)imidazole ribonucleotide synthase (EC 6.3.4.18). Genes: purK (Halru_0806, L0IBV9)
  5-amino-1-(5-phospho-beta-D-ribosyl)imidazole + hydrogencarbonate + ATP = 5-carboxyamino-1-(5-phospho-D-ribosyl)imidazole + ADP + phosphate + 2 H(+) [RHEA:19317]
Step 2 of 2: 5-(carboxyamino)imidazole ribonucleotide mutase (EC 5.4.99.18). Genes: purE (Halru_0805, L0IB24)
  5-carboxyamino-1-(5-phospho-D-ribosyl)imidazole + H(+) = 5-amino-1-(5-phospho-D-ribosyl)imidazole-4-carboxylate [RHEA:13193]

Sub-pathway: 5-amino-1-(5-phospho-D-ribosyl)imidazole-4-carboxamide from 5-amino-1-(5-phospho-D-ribosyl)imidazole-4-carboxylate
Step 1 of 2: phosphoribosylaminoimidazolesuccinocarboxamide synthase (EC 6.3.2.6). Genes: purC (Halru_2257, L0IDF4)
  5-amino-1-(5-phospho-D-ribosyl)imidazole-4-carboxylate + L-aspartate + ATP = (2S)-2-[5-amino-1-(5-phospho-beta-D-ribosyl)imidazole-4-carboxamido]succinate + ADP + phosphate + 2 H(+) [RHEA:22628]
Step 2 of 2: adenylosuccinate lyase (EC 4.3.2.2). Genes: Halru_0651 (L0I907)
  (2S)-2-[5-amino-1-(5-phospho-beta-D-ribosyl)imidazole-4-carboxamido]succinate = 5-amino-1-(5-phospho-beta-D-ribosyl)imidazole-4-carboxamide + fumarate [RHEA:23920]
  N(6)-(1,2-dicarboxyethyl)-AMP = fumarate + AMP [RHEA:16853]

Sub-pathway: IMP from 5-formamido-1-(5-phospho-D-ribosyl)imidazole-4-carboxamide
Step 1 of 1: IMP cyclohydrolase (EC 3.5.4.10). Genes: purO (Halru_3184, L0IG60)
  IMP + H2O = 5-formamido-1-(5-phospho-D-ribosyl)imidazole-4-carboxamide [RHEA:18445]

Sub-pathway: N(1)-(5-phospho-D-ribosyl)glycinamide from 5-phospho-alpha-D-ribose 1-diphosphate
Step 1 of 2: amidophosphoribosyltransferase (EC 2.4.2.14). Genes: purF (Halru_1899, L0IEV2)
  5-phospho-beta-D-ribosylamine + L-glutamate + diphosphate = 5-phospho-alpha-D-ribose 1-diphosphate + L-glutamine + H2O [RHEA:14905]
Step 2 of 2: phosphoribosylamine--glycine ligase (EC 6.3.4.13). Genes: purD (Halru_1452, L0IDL2)
  5-phospho-beta-D-ribosylamine + glycine + ATP = N(1)-(5-phospho-beta-D-ribosyl)glycinamide + ADP + phosphate + H(+) [RHEA:17453]

Pathway: IMP biosynthesis via de novo pathway (purine metabolism) in Halovivax ruber XH-70.
